Organism: Vanderwaltozyma polyspora DSM 70294. Proteins placed by automatic annotation (unreviewed entries).

Sub-pathway: IMP from 5-formamido-1-(5-phospho-D-ribosyl)imidazole-4-carboxamide
Step 1 of 1: IMP cyclohydrolase (EC 3.5.4.10); phosphoribosylaminoimidazolecarboxamide formyltransferase (EC 2.1.2.3). Genes: Kpol_1025p15 (A7TKU0), Kpol_208p4 (A7TTM4)
  IMP + H2O = 5-formamido-1-(5-phospho-D-ribosyl)imidazole-4-carboxamide [RHEA:18445]
  (6R)-10-formyltetrahydrofolate + 5-amino-1-(5-phospho-beta-D-ribosyl)imidazole-4-carboxamide = 5-formamido-1-(5-phospho-D-ribosyl)imidazole-4-carboxamide + (6S)-5,6,7,8-tetrahydrofolate [RHEA:22192]

Sub-pathway: N(1)-(5-phospho-D-ribosyl)glycinamide from 5-phospho-alpha-D-ribose 1-diphosphate
Step 1 of 2: amidophosphoribosyltransferase (EC 2.4.2.14). Genes: Kpol_1028p69 (A7TG37)
  5-phospho-beta-D-ribosylamine + L-glutamate + diphosphate = 5-phospho-alpha-D-ribose 1-diphosphate + L-glutamine + H2O [RHEA:14905]

Sub-pathway: N(2)-formyl-N(1)-(5-phospho-D-ribosyl)glycinamide from N(1)-(5-phospho-D-ribosyl)glycinamide (10-formyl THF route)
Step 1 of 1: phosphoribosylglycinamide formyltransferase 1 (EC 2.1.2.2). Genes: Kpol_363p3 (A7TS86)
  N(1)-(5-phospho-beta-D-ribosyl)glycinamide + (6R)-10-formyltetrahydrofolate = N(2)-formyl-N(1)-(5-phospho-beta-D-ribosyl)glycinamide + (6S)-5,6,7,8-tetrahydrofolate + H(+) [RHEA:15053]

Sub-pathway: 5-amino-1-(5-phospho-D-ribosyl)imidazole from N(2)-formyl-N(1)-(5-phospho-D-ribosyl)glycinamide
Step 1 of 2: phosphoribosylformylglycinamidine synthase (EC 6.3.5.3). Genes: Kpol_337p2 (A7TT24)
  N(2)-formyl-N(1)-(5-phospho-beta-D-ribosyl)glycinamide + L-glutamine + ATP + H2O = 2-formamido-N(1)-(5-O-phospho-beta-D-ribosyl)acetamidine + L-glutamate + ADP + phosphate + H(+) [RHEA:17129]
Step 2 of 2: phosphoribosylformylglycinamidine cyclo-ligase (EC 6.3.3.1); phosphoribosylamine--glycine ligase (EC 6.3.4.13). Genes: Kpol_460p16 (A7TQT2)
  2-formamido-N(1)-(5-O-phospho-beta-D-ribosyl)acetamidine + ATP = 5-amino-1-(5-phospho-beta-D-ribosyl)imidazole + ADP + phosphate + H(+) [RHEA:23032]
  5-phospho-beta-D-ribosylamine + glycine + ATP = N(1)-(5-phospho-beta-D-ribosyl)glycinamide + ADP + phosphate + H(+) [RHEA:17453]

Sub-pathway: 5-amino-1-(5-phospho-D-ribosyl)imidazole-4-carboxylate from 5-amino-1-(5-phospho-D-ribosyl)imidazole (carboxylase route)
Step 1 of 1: phosphoribosylaminoimidazole carboxylase (EC 4.1.1.21). Genes: Kpol_440p3 (A7TRE2)
  5-amino-1-(5-phospho-D-ribosyl)imidazole-4-carboxylate + H(+) = 5-amino-1-(5-phospho-beta-D-ribosyl)imidazole + CO2 [RHEA:10792]

Sub-pathway: 5-amino-1-(5-phospho-D-ribosyl)imidazole-4-carboxamide from 5-amino-1-(5-phospho-D-ribosyl)imidazole-4-carboxylate
Step 2 of 2: adenylosuccinate lyase (EC 4.3.2.2). Genes: Kpol_1042p16 (A7TQA3)
  (2S)-2-[5-amino-1-(5-phospho-beta-D-ribosyl)imidazole-4-carboxamido]succinate = 5-amino-1-(5-phospho-beta-D-ribosyl)imidazole-4-carboxamide + fumarate [RHEA:23920]
  N(6)-(1,2-dicarboxyethyl)-AMP = fumarate + AMP [RHEA:16853]

Not placed at a step:
Other members. Genes: Kpol_1037p8 (A7TJV0)

Pathway: IMP biosynthesis via de novo pathway (purine metabolism) in Vanderwaltozyma polyspora DSM 70294.
